Organism: Chara braunii
Source: MapMan bin assignment (PLAZA 5.0)

Genes assigned to this bin (1):
- CBR_g45286

MapMan bin: Cell cycle organisation > mitosis and meiosis > meiotic recombination > meiotic crossover > class I interference-sensitive crossover pathway > transverse filament protein of synaptonemal complex (ZYP1/ZIP1)
Identifier: 13.3.5.5.1.3
Parent bin: Cell cycle organisation > mitosis and meiosis > meiotic recombination > meiotic crossover > class I interference-sensitive crossover pathway
